Pentose phosphate pathway in Paenibacillus lautus

Class: Carbohydrate degradation. Proteins placed by automatic annotation (unreviewed entries).

Sub-pathway: D-ribose 5-phosphate from D-ribulose 5-phosphate (non-oxidative stage)
Step 1 of 1: ribose-5-phosphate isomerase (EC 5.3.1.6). Genes: rpiA (D5F53_08935, A0A385TIA1)
  aldehydo-D-ribose 5-phosphate = D-ribulose 5-phosphate [RHEA:14657]

Sub-pathway: D-ribulose 5-phosphate from D-glucose 6-phosphate (oxidative stage)
Step 1 of 3: glucose-6-phosphate dehydrogenase (NADP(+)) (EC 1.1.1.49); glucose-6-phosphate dehydrogenase [NAD(P)(+)] (EC 1.1.1.363). Genes: zwf (D5F53_02535, A0A385TCI3)
  D-glucose 6-phosphate + NADP(+) = 6-phospho-D-glucono-1,5-lactone + NADPH + H(+) [RHEA:15841]
Step 3 of 3: phosphogluconate dehydrogenase (NADP(+)-dependent, decarboxylating) (EC 1.1.1.44). Genes: D5F53_20145 (A0A385TP85)
  6-phospho-D-gluconate + NADP(+) = D-ribulose 5-phosphate + CO2 + NADPH [RHEA:10116]
